# Nutrient uptake > metal homeostasis > iron > regulation > bHLH-Ib-class iron/copper homeostasis regulator

Organism: Beta vulgaris
Source: MapMan bin assignment (PLAZA 5.0)

Genes assigned to this bin (5):
EL10Ac3g07220, EL10Ac3g07221, EL10Ac3g07224, EL10Ac3g07228, EL10As5g23565

Identifier: 25.4.2.1.6
Parent bin: Nutrient uptake > metal homeostasis > iron > regulation
